# KEGG_HISTONE_H2A

Organism: Populus trichocarpa
Source: PlantGSEA

histone H2A

Genes (10):
Potri.006G249400, Potri.006G249300, Potri.002G046400, Potri.011G131400, Potri.005G040800, Potri.013G028900, Potri.005G216600, Potri.018G032000, Potri.018G032100, Potri.013G018200
